EMBL GEMs Virgibacillus necropolis LMG 19488: Glycerolipid metabolism
Organism: Virgibacillus necropolis LMG 19488
3 reactions and 6 genes.
The model file names no subsystems; reactions are grouped by the subsystem or pathway that their identifiers have in BiGG, VMH, KEGG or MetaCyc, so a group may be only a fragment of its pathway.

reaction | equation | compartment | EC | gene rule | PMID
ALCD19y: Alcohol dehydrogenase  glycerol  NADP | D-Glyceraldehyde + H+ + NADPH → Glycerol + NADP+ | cytosol | 1.1.1.72 | WP_089530137.1 or WP_089532300.1 | -
DHAK: Dihydroxyacetone kinase | ATP + Dihydroxyacetone → ADP + Dihydroxyacetone phosphate + H+ | cytosol | 2.7.1.29 | WP_089531059.1 | -
GLYALDDr: D-Glyceraldehyde dehydrogenase | D-Glyceraldehyde + H2O + NAD+ → (R)-Glycerate + 2 H+ + NADH | cytosol | 1.2.1.3 | WP_089531552.1 or WP_089533093.1 or WP_089533186.1 | -

Genes: WP_089530137.1, WP_089532300.1, WP_089531059.1, WP_089531552.1, WP_089533093.1, WP_089533186.1